Organism: Psychrobacter urativorans. Proteins placed by automatic annotation (unreviewed entries).

Sub-pathway: FAD from FMN
Step 1 of 1: FAD synthase (EC 2.7.7.2); riboflavin kinase (EC 2.7.1.26). Genes: AOC03_04300 (A0A0M4TC34)
  FMN + ATP + H(+) = FAD + diphosphate [RHEA:17237]
  riboflavin + ATP = FMN + ADP + H(+) [RHEA:14357]

Pathway: FAD biosynthesis (cofactor biosynthesis) in Psychrobacter urativorans.
